model_violacein_o2 (27410/group-assignment-2021-group_1_vibrio_natriegens_2021): Lipopolysaccharide Biosynthesis / Recycling
Organism: Vibrio natriegens NBRC 15636 = ATCC 14048 = DSM 759
64 reactions and 35 genes.
The model file names no subsystems; reactions are grouped by the subsystem or pathway that their identifiers have in BiGG, VMH, KEGG or MetaCyc, so a group may be only a fragment of its pathway.

reaction | equation | compartment | EC | gene rule | PMID
Enterobacterial common antigen transferase (flippase, cytoplasm to periplasm) | Undecaprenyl-diphospho N-acetylglucosamine-N-acetylmannosaminuronate-N-acetamido-4,6-dideoxy-D-galactose [cytosol] -> Undecaprenyl-diphospho N-acetylglucosamine-N-acetylmannosaminuronate-N-acetamido-4,6-dideoxy-D-galactose [periplasm] | several | - | - | -
Enterobacterial common antigen polymerase (periplasm) | 2 Undecaprenyl-diphospho N-acetylglucosamine-N-acetylmannosaminuronate-N-acetamido-4,6-dideoxy-D-galactose -> (enterobacterial common antigen)x2 undecaprenyl-diphosphate + H+ + Undecaprenyl diphosphate | periplasm | - | - | -
Enterobacterial common antigen polymerase (periplasm) | (enterobacterial common antigen)x2 undecaprenyl-diphosphate + Undecaprenyl-diphospho N-acetylglucosamine-N-acetylmannosaminuronate-N-acetamido-4,6-dideoxy-D-galactose -> (enterobacterial common antigen)x3 undecaprenyl-diphosphate + H+ + Undecaprenyl diphosphate | periplasm | - | - | -
Enterobacterial common antigen polymerase (periplasm) | (enterobacterial common antigen)x3 undecaprenyl-diphosphate + Undecaprenyl-diphospho N-acetylglucosamine-N-acetylmannosaminuronate-N-acetamido-4,6-dideoxy-D-galactose -> (enterobacterial common antigen)x4 undecaprenyl-diphosphate + H+ + Undecaprenyl diphosphate | periplasm | - | - | -
Enterobacterial common antigen (x4) O-antigen ligase (periplasm) | Core oligosaccharide lipid A + (enterobacterial common antigen)x4 undecaprenyl-diphosphate -> (enterobacterial common antigen)x4 core oligosaccharide lipid A + H+ + Undecaprenyl diphosphate | periplasm | - | - | -
Enterobacterial common antigen (x4) core oligosaccharide lipid A transport via ABC system (periplasm to extracellular) | ATP [cytosol] + H2O [cytosol] + (enterobacterial common antigen)x4 core oligosaccharide lipid A [periplasm] -> ADP [cytosol] + H+ [cytosol] + Phosphate [cytosol] + (enterobacterial common antigen)x4 core oligosaccharide lipid A [extracellular space] | several | - | (WP_014233052.1 and WP_014233077.1 and WP_014233078.1) or (WP_014233052.1 and WP_014233077.1 and WP_014233078.1 and WP_020334475.1) or (WP_014233052.1 and WP_014233077.1 and WP_014233078.1 and WP_020334475.1 and WP_020334487.1) | -
KDO(2)-lipid IV A transport via ABC system (periplasm to extracellular) | ATP [cytosol] + H2O [cytosol] + KDO(2)-lipid IV(A) [periplasm] -> ADP [cytosol] + H+ [cytosol] + Phosphate [cytosol] + KDO(2)-lipid IV(A) [extracellular space] | several | - | (WP_014233052.1 and WP_014233077.1 and WP_014233078.1) or (WP_014233052.1 and WP_014233077.1 and WP_014233078.1 and WP_020334475.1) or (WP_014233052.1 and WP_014233077.1 and WP_014233078.1 and WP_020334475.1 and WP_020334487.1) | -
3-deoxy -D-manno-octulosonic -acid 8-phosphate synthase | D-Arabinose 5-phosphate + H2O + Phosphoenolpyruvate -> 3-Deoxy-D-manno-octulosonate 8-phosphate + Phosphate | cytosol | 2.5.1.55 | WP_005384095.1 | -
3-deoxy-manno-octulosonate-8-phosphatase | H2O + 3-Deoxy-D-manno-octulosonate 8-phosphate -> 3-Deoxy-D-manno-2-octulosonate + Phosphate | cytosol | 3.1.3.45 | - | -
3-deoxy-manno-octulosonate cytidylyltransferase | CTP + 3-Deoxy-D-manno-2-octulosonate -> CMP-3-deoxy-D-manno-octulosonate + Diphosphate | cytosol | 2.7.7.38 | WP_014231291.1 | -
3-deoxy-D-manno-octulosonic acid transferase | CMP-3-deoxy-D-manno-octulosonate + 2,3,2'3'-Tetrakis(beta-hydroxymyristoyl)-D-glucosaminyl-1,6-beta-D-glucosamine 1,4'-bisphosphate -> CMP + H+ + KDO-lipid IV(A) | cytosol | 2.4.99.12 | WP_020335728.1 | -
3-deoxy-D-manno-octulosonic acid transferase | CMP-3-deoxy-D-manno-octulosonate + KDO-lipid IV(A) -> CMP + H+ + KDO(2)-lipid IV(A) | cytosol | 2.4.99.13 | WP_020335728.1 | -
Endotoxin Synthesis (lauroyl transferase) | Dodecanoyl-ACP (n-C12:0ACP) + KDO(2)-lipid IV(A) -> Acyl carrier protein + KDO(2)-lipid IV(A) with laurate | cytosol | 2.3.1.241 | WP_020336383.1 | -
UDP-N-acetylglucosamine acyltransferase | (R)-3-Hydroxytetradecanoyl-[acyl-carrier protein] + UDP-N-acetyl-D-glucosamine <-> Acyl carrier protein + UDP-3-O-(3-hydroxytetradecanoyl)-N-acetylglucosamine | cytosol | 2.3.1.129 | WP_020335139.1 or (WP_004406112.1 and WP_020335139.1) | -
UDP-3-O-acetylglucosamine deacetylase | H2O + UDP-3-O-(3-hydroxytetradecanoyl)-N-acetylglucosamine -> Acetate + UDP-3-O-(3-hydroxytetradecanoyl)-D-glucosamine | cytosol | 3.5.1.108 | WP_014230807.1 | -
UDP-3-O-(3-hydroxymyristoyl)glucosamine acyltransferase | (R)-3-Hydroxytetradecanoyl-[acyl-carrier protein] + UDP-3-O-(3-hydroxytetradecanoyl)-D-glucosamine -> Acyl carrier protein + H+ + UDP-2,3-bis(3-hydroxytetradecanoyl)glucosamine | cytosol | 2.3.1.191 | WP_020335141.1 | -
Lipid A disaccaride synthase | 2,3-Bis(3-hydroxytetradecanoyl)-beta-D-glucosaminyl 1-phosphate + UDP-2,3-bis(3-hydroxytetradecanoyl)glucosamine -> H+ + Lipid A Disaccharide + UDP | cytosol | 2.4.1.182 | WP_020335138.1 | -
Tetraacyldisaccharide 4'kinase | ATP + Lipid A Disaccharide -> ADP + H+ + 2,3,2'3'-Tetrakis(beta-hydroxymyristoyl)-D-glucosaminyl-1,6-beta-D-glucosamine 1,4'-bisphosphate | cytosol | 2.7.1.130 | WP_020332849.1 | -
UDP-sugar hydrolase | H2O + UDP-2,3-bis(3-hydroxytetradecanoyl)glucosamine -> 2 H+ + 2,3-Bis(3-hydroxytetradecanoyl)-beta-D-glucosaminyl 1-phosphate + UMP | cytosol | 3.6.1.54 | WP_024372839.1 or WP_168165656.1 | -
Endotoxin Synthesis (myristoyl transferase) | KDO(2)-lipid IV(A) with laurate + Myristoyl-ACP (n-C14:0ACP) -> Acyl carrier protein + KDO(2)-lipid (A) | cytosol | 2.3.1.243 | WP_020335730.1 | -
Heptosyltransferase I (LPS core synthesis) | ADP-L-glycero-D-manno-heptose + KDO(2)-lipid (A) -> ADP + H+ + Heptosyl-kdo2-lipidA | cytosol | 2.4 | - | -
Heptosyltransferase II (LPS core synthesis) | ADP-L-glycero-D-manno-heptose + Heptosyl-kdo2-lipidA -> ADP + H+ + Heptosyl-heptosyl-kdo2-lipidA | cytosol | 2 | WP_020335724.1 or WP_020335729.1 | -
LPS heptose kinase I (LPS core synthesis) | ATP + Heptosyl-heptosyl-kdo2-lipidA -> ADP + H+ + Phospho-heptosyl-heptosyl-kdo2-lipidA | cytosol | - | - | -
Heptosyltransferase III (LPS core synthesis) | ADP-L-glycero-D-manno-heptose + Phospho-heptosyl-heptosyl-kdo2-lipidA -> ADP + H+ + Heptosyl-phospho-heptosyl-heptosyl-kdo2-lipidA | cytosol | - | WP_020335724.1 | -
LPS heptose kinase II (LPS core synthesis) | ATP + Heptosyl-phospho-heptosyl-heptosyl-kdo2-lipidA -> ADP + H+ + Phospho-heptosyl-phospho-heptosyl-heptosyl-kdo2-lipidA | cytosol | - | - | -
3-deoxy-D-manno-octulosonic acid transferase III (LPS core biosynthesis) | CMP-3-deoxy-D-manno-octulosonate + Phospho-heptosyl-phospho-heptosyl-heptosyl-kdo2-lipidA -> CMP + H+ + Kdo-phospho-heptosyl-phospho-heptosyl-heptosyl-kdo2-lipidA | cytosol | - | - | -
Rhamnosyltransferase I (LPS core biosynthesis) | DTDP-L-rhamnose + Kdo-phospho-heptosyl-phospho-heptosyl-heptosyl-kdo2-lipidA -> DTDP + H+ + Inner core oligosaccharide lipid A (E coli) | cytosol | - | - | -
Glucosyltransferase I (LPS core synthesis) | Inner core oligosaccharide lipid A (E coli) + UDPglucose -> Glucosyl-inner core oligosaccharide lipid A + H+ + UDP | cytosol | - | WP_020335726.1 | -
Galactosyltransferase I (LPS core synthesis) | Glucosyl-inner core oligosaccharide lipid A + UDPglucose -> Galactosyl-glucosyl-inner core oligosaccharide lipid A + H+ + UDP | cytosol | - | - | -
Glucosyltransferase II (LPS core synthesis) | Galactosyl-glucosyl-inner core oligosaccharide lipid A + UDPglucose -> Glucosyl-galactosyl-glucosyl-inner core oligosaccharide lipid A + H+ + UDP | cytosol | - | - | -
Glucosyltransferase III (LPS core synthesis) | Glucosyl-galactosyl-glucosyl-inner core oligosaccharide lipid A + UDPglucose -> Glucosyl-glucosyl-galactosyl-glucosyl-inner core oligosaccharide lipid A + H+ + UDP | cytosol | - | WP_020333161.1 | -
Heptosyltransferase IV (LPS core synthesis) | ADP-L-glycero-D-manno-heptose + Glucosyl-glucosyl-galactosyl-glucosyl-inner core oligosaccharide lipid A -> ADP + Core oligosaccharide lipid A + H+ | cytosol | 2.4.1.56 | - | -
Core oligosaccharide lipid A transport via ABC system (periplasm) | ATP [cytosol] + Core oligosaccharide lipid A [cytosol] + H2O [cytosol] -> ADP [cytosol] + H+ [cytosol] + Phosphate [cytosol] + Core oligosaccharide lipid A [periplasm] | several | - | WP_014231288.1 | -
Core oligosaccharide lipid A transport via ABC system (periplasm to extracellular) | ATP [cytosol] + H2O [cytosol] + Core oligosaccharide lipid A [periplasm] -> ADP [cytosol] + H+ [cytosol] + Phosphate [cytosol] + Core oligosaccharide lipid A [extracellular space] | several | - | (WP_014233052.1 and WP_014233077.1 and WP_014233078.1) or (WP_014233052.1 and WP_014233077.1 and WP_014233078.1 and WP_020334475.1) or (WP_014233052.1 and WP_014233077.1 and WP_014233078.1 and WP_020334475.1 and WP_020334487.1) | -
4-amino-4-deoxy-L-arabinotransferase (LPS lipid A modification, periplasmic face of membrane)) | Core oligosaccharide lipid A + Undecaprenyl phosphate-4-amino-4-deoxy-L-arabinose -> 4-Amino-4-deoxy-L-arabinose modified core oligosaccharide lipid A + Undecaprenyl phosphate | periplasm | - | WP_020335364.1 or WP_020335612.1 | -
Arabinose modified core oligosaccharide lipid A transport via ABC system (periplasm to extracellular) | ATP [cytosol] + H2O [cytosol] + 4-Amino-4-deoxy-L-arabinose modified core oligosaccharide lipid A [periplasm] -> ADP [cytosol] + H+ [cytosol] + Phosphate [cytosol] + 4-Amino-4-deoxy-L-arabinose modified core oligosaccharide lipid A [extracellular space] | several | - | (WP_014233052.1 and WP_014233077.1 and WP_014233078.1) or (WP_014233052.1 and WP_014233077.1 and WP_014233078.1 and WP_020334475.1) or (WP_014233052.1 and WP_014233077.1 and WP_014233078.1 and WP_020334475.1 and WP_020334487.1) | -
Undecaprenyl phosphate transport (cytoplasm to periplasm) | Undecaprenyl phosphate [periplasm] -> Undecaprenyl phosphate [cytosol] | several | - | - | -
O16 anitgen (x4) ligase (periplasm) | Core oligosaccharide lipid A + (O16 antigen)x4 undecaprenyl diphosphate -> H+ + (O16 antigen)x4 core oligosaccharide lipid A + Undecaprenyl diphosphate | periplasm | - | - | -
O16 antigen (x4) core oligosaccharide lipid A transport via ABC system (periplasm to extracellular) | ATP [cytosol] + H2O [cytosol] + (O16 antigen)x4 core oligosaccharide lipid A [periplasm] -> ADP [cytosol] + H+ [cytosol] + Phosphate [cytosol] + (O16 antigen)x4 core oligosaccharide lipid A [extracellular space] | several | - | (WP_014233052.1 and WP_014233077.1 and WP_014233078.1) or (WP_014233052.1 and WP_014233077.1 and WP_014233078.1 and WP_020334475.1) or (WP_014233052.1 and WP_014233077.1 and WP_014233078.1 and WP_020334475.1 and WP_020334487.1) | -
Lipid A transport via ABC system (periplasm) | ATP [cytosol] + H2O [cytosol] + KDO(2)-lipid (A) [cytosol] -> ADP [cytosol] + H+ [cytosol] + Phosphate [cytosol] + KDO(2)-lipid (A) [periplasm] | several | - | WP_014231288.1 or WP_020335381.1 | -
Lipid A transport via ABC system (periplasm to extracellular) | ATP [cytosol] + H2O [cytosol] + KDO(2)-lipid (A) [periplasm] -> ADP [cytosol] + H+ [cytosol] + Phosphate [cytosol] + KDO(2)-lipid (A) [extracellular space] | several | - | (WP_014233052.1 and WP_014233077.1 and WP_014233078.1) or (WP_014233052.1 and WP_014233077.1 and WP_014233078.1 and WP_020334475.1) or (WP_014233052.1 and WP_014233077.1 and WP_014233078.1 and WP_020334475.1 and WP_020334487.1) | -
Phosphoethanolamine transferase (c-C16:1) | KDO(2)-lipid (A) + Phosphatidylethanolamine (dihexadec-9enoyl, n-C16:1) -> 1,2-Diacyl-sn-glycerol (dihexadec-9-enoyl, n-C16:1) + Phosphoethanolamine KDO(2)-lipid (A) | periplasm | - | WP_020334127.1 | -
Phosphoethanolamine lipid A transport via ABC system (periplasm to extracellular) | ATP [cytosol] + H2O [cytosol] + Phosphoethanolamine KDO(2)-lipid (A) [periplasm] -> ADP [cytosol] + H+ [cytosol] + Phosphate [cytosol] + Phosphoethanolamine KDO(2)-lipid (A) [extracellular space] | several | - | (WP_014233052.1 and WP_014233077.1 and WP_014233078.1) or (WP_014233052.1 and WP_014233077.1 and WP_014233078.1 and WP_020334475.1) or (WP_014233052.1 and WP_014233077.1 and WP_014233078.1 and WP_020334475.1 and WP_020334487.1) | -
Phosphoethanolamine transferase (c-C16:1) | KDO(2)-lipid (A) + Phosphatidylethanolamine (dioctadec-11-enoyl, n-C18:1) -> 1,2-Diacyl-sn-glycerol (dioctadec-11-enoyl, n-C18:1) + Phosphoethanolamine KDO(2)-lipid (A) | periplasm | - | WP_020334127.1 | -
Endotoxin Synthesis (palmitoleoyl ACP) | Cis-hexadec-9-enoyl-[acyl-carrier protein] (n-C16:1) + KDO(2)-lipid IV(A) -> Acyl carrier protein + KDO(2)-lipid IV(A) with palmitoleoyl | cytosol | - | WP_020336383.1 | -
Endotoxin Synthesis (myristoyl transferase) | KDO(2)-lipid IV(A) with palmitoleoyl + Myristoyl-ACP (n-C14:0ACP) -> Acyl carrier protein + Cold adapted KDO(2)-lipid (A) | cytosol | - | WP_020335730.1 | -
Lipid (cold) A transport via ABC system (periplasm) | ATP [cytosol] + H2O [cytosol] + Cold adapted KDO(2)-lipid (A) [cytosol] -> ADP [cytosol] + H+ [cytosol] + Phosphate [cytosol] + Cold adapted KDO(2)-lipid (A) [periplasm] | several | - | WP_014231288.1 | -
Cold lipid A transport via ABC system (periplasm to extracellular) | ATP [cytosol] + H2O [cytosol] + Cold adapted KDO(2)-lipid (A) [periplasm] -> ADP [cytosol] + H+ [cytosol] + Phosphate [cytosol] + Cold adapted KDO(2)-lipid (A) [extracellular space] | several | - | (WP_014233052.1 and WP_014233077.1 and WP_014233078.1) or (WP_014233052.1 and WP_014233077.1 and WP_014233078.1 and WP_020334475.1) or (WP_014233052.1 and WP_014233077.1 and WP_014233078.1 and WP_020334475.1 and WP_020334487.1) | -
Rhamanosyl-N-acetylglucosamyl-undecaprenyl diphosphate O-acetyltransferase (LPS O16 antigen biosynthesis) | Acetyl-CoA + Rhamanosyl-N-acetylglucosamyl-undecaprenyl diphosphate -> O-acetyl-rhamanosyl-N-acetylglucosamyl-undecaprenyl diphosphate + Coenzyme A | cytosol | - | - | -
Glucosyltransferase I (LPS O16 antigen biosynthesis) | O-acetyl-rhamanosyl-N-acetylglucosamyl-undecaprenyl diphosphate + UDPglucose -> Glucosyl-O-acetyl-rhamanosyl-N-acetylglucosamyl-undecaprenyl diphosphate + H+ + UDP | cytosol | - | - | -
Galactofuranosyltransferase (LPS O16 antigen biosynthesis) | Glucosyl-O-acetyl-rhamanosyl-N-acetylglucosamyl-undecaprenyl diphosphate + UDP-D-galacto-1,4-furanose -> Galactofuranosyl-glucosyl-O-acetyl-rhamanosyl-N-acetylglucosamyl-undecaprenyl diphosphate + H+ + UDP | cytosol | - | - | -
Glucosyltransferase II (LPS O16 antigen biosynthesis) | Galactofuranosyl-glucosyl-O-acetyl-rhamanosyl-N-acetylglucosamyl-undecaprenyl diphosphate + UDPglucose -> H+ + O16 antigen undecaprenyl diphosphate + UDP | cytosol | - | - | -
O16 antigen (flippase, cytoplasm to periplasm) | O16 antigen undecaprenyl diphosphate [cytosol] -> O16 antigen undecaprenyl diphosphate [periplasm] | several | - | WP_020335776.1 | -
O16 antigen polymerase (periplasm) | 2 O16 antigen undecaprenyl diphosphate -> H+ + (O16 antigen)x2 undecaprenyl diphosphate + Undecaprenyl diphosphate | periplasm | - | - | -
O16 antigen polymerase (periplasm) | (O16 antigen)x2 undecaprenyl diphosphate + O16 antigen undecaprenyl diphosphate -> H+ + (O16 antigen)x3 undecaprenyl diphosphate + Undecaprenyl diphosphate | periplasm | - | - | -
O16 antigen polymerase (periplasm) | (O16 antigen)x3 undecaprenyl diphosphate + O16 antigen undecaprenyl diphosphate -> H+ + (O16 antigen)x4 undecaprenyl diphosphate + Undecaprenyl diphosphate | periplasm | - | - | -
Sedoheptulose 7-phosphate isomerase | Sedoheptulose 7-phosphate -> D-Glycero-D-manno-heptose 7-phosphate | cytosol | 5.3.1.28 | WP_014230789.1 or WP_014232735.1 or WP_020335852.1 | -
D-glycero-D-manno-heptose 7-phosphate kinase | ATP + D-Glycero-D-manno-heptose 7-phosphate -> ADP + D-Glycero-D-manno-heptose 1,7-bisphosphate + H+ | cytosol | - | WP_014230770.1 | -
D-glycero-D-manno-heptose 1,7-bisphosphate phosphatase | D-Glycero-D-manno-heptose 1,7-bisphosphate + H2O -> D-Glycero-D-manno-heptose 1-phosphate + Phosphate | cytosol | - | WP_020333715.1 | -
D-glycero-D-manno-hepose 1-phosphate adenyltransferase | ATP + D-Glycero-D-manno-heptose 1-phosphate + H+ -> ADP-D-glycero-D-manno-heptose + Diphosphate | cytosol | 2.7.7.70 | WP_014230770.1 | -
ADP-D-glycero-D-manno-heptose epimerase | ADP-D-glycero-D-manno-heptose -> ADP-L-glycero-D-manno-heptose | cytosol | 5.1.3.20 | WP_020335731.1 | -
UDP-glucuronate C-4'' decarboxylase | Nicotinamide adenine dinucleotide + UDP-D-glucuronate -> CO2 + Nicotinamide adenine dinucleotide - reduced + UDP-4-keto-pyranose | cytosol | 1.1.1.305 | - | -
UDP-4''-ketopentose:UDP-4-amino-4-deoxy-L-arabinose aminotransferase | L-Glutamate + UDP-4-keto-pyranose <-> 2-Oxoglutarate + Uridine 5''-diphospho-{beta}-4-deoxy-4-amino-L-arabinose | cytosol | 2.6.1.87 | WP_020335785.1 | -
Transport (cytoplasm to periplasm) | Undecaprenyl phosphate-4-amino-4-deoxy-L-arabinose [cytosol] -> Undecaprenyl phosphate-4-amino-4-deoxy-L-arabinose [periplasm] | several | - | - | -